Organism: Eucalyptus grandis
Source: MapMan bin assignment (PLAZA 5.0)

Genes assigned to this bin (1):
- LOC104454064 (protein RBL)

MapMan bin: Chromatin organisation > post-translational histone modification > histone lysine methylation > COMPASS histone trimethylation complex > component RBL
Identifier: 12.3.3.1.2
Parent bin: Chromatin organisation > post-translational histone modification > histone lysine methylation > COMPASS histone trimethylation complex
